A KEGG organism pathway
Organism: Enterococcus lactis (Prokaryotes > Bacteria > Bacilli > Enterococcus)
Projected from a reference pathway through KEGG orthologs, so not all of it need apply to this organism.

Reactions
Pyridoxal => Pyridoxal phosphate. ATP + Pyridoxal <=> ADP + Pyridoxal phosphate (R00174, EC 2.7.1.35). Catalysed by pyridoxine kinase: I4Q40_06985.
Pyridoxine => Pyridoxine phosphate. ATP + Pyridoxine <=> ADP + Pyridoxine phosphate (R01909, EC 2.7.1.35). Catalysed by pyridoxine kinase: I4Q40_06985.
Pyridoxamine => Pyridoxamine phosphate. ATP + Pyridoxamine <=> ADP + Pyridoxamine phosphate (R02493, EC 2.7.1.35). Catalysed by pyridoxine kinase: I4Q40_06985.

Name of this pathway: Vitamin B6 metabolism - Enterococcus lactis
KEGG pathway elac00750
Class: Metabolism > Metabolism of cofactors and vitamins
